Pathway: Homologous recombination - Bradyrhizobium sp. BTAi1
KEGG pathway bbt03440
Organism: Bradyrhizobium sp. BTAi1 (Prokaryotes > Bacteria > Alphaproteobacteria > Bradyrhizobium)
Genes are placed on KEGG's reference pathway by orthology. The organism may not use every step.
Class: Genetic Information Processing > Replication and repair

Genes
  BBta_4000: exonuclease RecJ [K07462; EC 3.1.-.-]
  ssb (BBta_4373): single-strand binding protein [K03111]
  ssb (BBta_6613): single-strand binding protein [K03111]
  recF (BBta_0004): DNA replication and repair protein RecF [K03629]
  BBta_4680: DNA replication and repair protein RecO [K03584]
  recR (BBta_7344): DNA replication and repair protein RecR [K06187]
  recA (BBta_5453): RecA protein [K03553]
  polA (BBta_7357): DNA polymerase I [K02335; EC 2.7.7.7]
  ruvA (BBta_6908): Holliday junction DNA helicase subunit RuvA [K03550]
  ruvB (BBta_6906): Holliday junction DNA helicase subunit RuvB [K03551; EC 5.6.2.4]
  ruvC (BBta_6909): Holliday junction endonuclease RuvC [K01159; EC 3.1.21.10]
  recG (BBta_4159): ATP-dependent DNA helicase RecG [K03655; EC 5.6.2.4]
  dnaE (BBta_4522): DNA polymerase III, alpha subunit [K02337; EC 2.7.7.7]
  dnaN (BBta_0002): DNA polymerase III, beta subunit [K02338; EC 2.7.7.7]
  BBta_7346: Putative DNA polymerase III (gamma and tau subunits) [K02343; EC 2.7.7.7]
  BBta_0169: DNA polymerase III, delta subunit [K02340; EC 2.7.7.7]
  BBta_4101: DNA polymerase III, delta prime subunit [K02341; EC 2.7.7.7]
  dnaQ (BBta_0158): DNA polymerase III, epsilon subunit [K02342; EC 2.7.7.7]
  BBta_3691: hypothetical protein [K02342; EC 2.7.7.7]
  BBta_3833: DNA polymerase III, chi subunit [K02339; EC 2.7.7.7]
  priA (BBta_0402): replication restart DNA helicase PriA [K04066; EC 5.6.2.4]
